Histidine metabolism in Serratia fonticola GS2
Subsystem of AGORA2 Serratia fonticola GS2, a genome-scale metabolic model of Serratia fonticola GS2, version 2.01. It holds 16 reactions and 15 genes.

1. ATP phosphoribosyltransferase (ATPPRT), EC 2.4.2.17
   ATP + 5-Phospho-alpha-D-ribose 1-diphosphate -> Diphosphate + 1-(5-Phosphoribosyl)-ATP  (cytosol)
   Genes: Serratia_fonticola_GS2__.RAST.CDS.2639

2. phosphoribosyl-ATP pyrophosphatase (PRATPP), EC 3.6.1.31
   H2O + 1-(5-Phosphoribosyl)-ATP -> H+ + Diphosphate + 1-(5-Phosphoribosyl)-AMP  (cytosol)
   Genes: Serratia_fonticola_GS2__.RAST.CDS.2632 and Serratia_fonticola_GS2__.RAST.CDS.2632

3. phosphoribosyl-AMP cyclohydrolase (PRAMPC), EC 3.5.4.19
   H2O + 1-(5-Phosphoribosyl)-AMP -> 1-(5-Phosphoribosyl)-5-[(5-phosphoribosylamino)methylideneamino]imidazole-4-carboxamide  (cytosol)
   Genes: Serratia_fonticola_GS2__.RAST.CDS.2632 and Serratia_fonticola_GS2__.RAST.CDS.2632

4. 1-(5-phosphoribosyl)-5-[(5-phosphoribosylamino)methylideneamino)imidazole-4-carboxamide isomerase (PRMICI), EC 5.3.1.16
   1-(5-Phosphoribosyl)-5-[(5-phosphoribosylamino)methylideneamino]imidazole-4-carboxamide <-> 5-[(5-phospho-1-deoxyribulos-1-ylamino)methylideneamino]-1-(5-phosphoribosyl)imidazole-4-carboxamide  (cytosol)
   Genes: Serratia_fonticola_GS2__.RAST.CDS.2634

5. Imidazole-glycerol-3-phosphate synthase (IG3PS), EC 2.4.2.-
   L-glutamine + 5-[(5-phospho-1-deoxyribulos-1-ylamino)methylideneamino]-1-(5-phosphoribosyl)imidazole-4-carboxamide -> 5-Amino-1-(5-Phospho-D-ribosyl)imidazole-4-carboxamide + D-erythro-1-(Imidazol-4-yl)glycerol 3-phosphate + L-glutamate + H+  (cytosol)
   Genes: Serratia_fonticola_GS2__.RAST.CDS.2635 and Serratia_fonticola_GS2__.RAST.CDS.2633

6. imidazoleglycerol-phosphate dehydratase (IGPDH), EC 4.2.1.19
   D-erythro-1-(Imidazol-4-yl)glycerol 3-phosphate -> H2O + 3-(Imidazol-4-yl)-2-oxopropyl phosphate  (cytosol)
   Genes: Serratia_fonticola_GS2__.RAST.CDS.2636

7. Histidinol-phosphate aminotransferase (EC 2.6.1.9) (HSTPTr)
   2-Oxoglutarate + L-Histidinol phosphate <-> L-glutamate + 3-(Imidazol-4-yl)-2-oxopropyl phosphate  (cytosol)
   Genes: unknown gene and Serratia_fonticola_GS2__.RAST.CDS.2637

8. Nforglu[c] amidohydrolase (NFORGLUAH), EC 3.5.1.68
   H2O + N-Formyl-L-glutamate <-> Formate + L-glutamate  (cytosol)
   Genes: Serratia_fonticola_GS2__.RAST.CDS.3114

9. histidinol-phosphatase (HISTP), EC 3.1.3.15
   H2O + L-Histidinol phosphate -> L-Histidinol + phosphate  (cytosol)
   Genes: Serratia_fonticola_GS2__.RAST.CDS.2636

10. L-histidinol:NAD+ oxidoreductase (HISTDOX)
   L-Histidinol + NAD+ <-> H+ + L-Histidinal + NADH  (cytosol)
   Genes: Serratia_fonticola_GS2__.RAST.CDS.2638

11. L-histidinal:NAD+ oxidoreductase (HISTLOX)
   H2O + L-Histidinal + NAD+ -> 2 H+ + L-histidine + NADH  (cytosol)
   Genes: Serratia_fonticola_GS2__.RAST.CDS.2638

12. Histidase (HISD), EC 4.3.1.3
   L-histidine -> Ammonium + Urocanate  (cytosol)
   Genes: Serratia_fonticola_GS2__.RAST.CDS.1645

13. Urocanase (URCN), EC 4.2.1.49
   H2O + Urocanate -> 4-Imidazolone-5-propanoate  (cytosol)
   Genes: Serratia_fonticola_GS2__.RAST.CDS.1646

14. Imidazolonepropionase (IZPN), EC 3.5.2.7
   4-Imidazolone-5-propanoate + H2O -> N-Formimidoyl-L-glutamate + H+  (cytosol)
   Genes: Serratia_fonticola_GS2__.RAST.CDS.3115

15. N-Formimino-L-glutamate iminohydrolase (NFLGLNH), EC 3.5.3.8
   N-Formimidoyl-L-glutamate + H2O + H+ <-> N-Formyl-L-glutamate + Ammonium  (cytosol)
   Genes: Serratia_fonticola_GS2__.RAST.CDS.3117

16. Imidazole Acetaldeyde Dehydrogenase (IMACTD), EC 1.2.1.3
   H2O + imidazole-4-acetaldehyde + NAD+ -> 2 H+ + imidazol-4-ylacetate + NADH  (cytosol)
   Genes: Serratia_fonticola_GS2__.RAST.CDS.5314 or Serratia_fonticola_GS2__.RAST.CDS.530